EMBL GEMs Zimmermannella alba NBRC 15616: genome-scale metabolic model of Zimmermannella alba NBRC 15616
Built automatically with CarveMe from the RefSeq genome (Machado et al. 2018, PMID 30192979).

The model has 1214 reactions, 929 metabolites and 466 genes. Metabolites by compartment: cytosol 680, periplasm 134, extracellular space 115.
The model file names no subsystems; reactions are grouped by the subsystem or pathway that their identifiers have in BiGG, VMH, KEGG or MetaCyc, so a group may be only a fragment of its pathway.

Subsystems (reactions, genes):
- Exchange and demand reactions: 113, 0
- Cell Envelope Biosynthesis: 108, 33
- Glycerophospholipid metabolism: 99, 11
- Transport, Inner Membrane: 96, 31
- Cofactor and Prosthetic Group Biosynthesis: 76, 60
- Nucleotide Salvage Pathway: 73, 38
- Transport: 65, 44
- Membrane Lipid Metabolism: 50, 6
- Alternate Carbon Metabolism: 48, 29
- Transport, extracellular: 32, 15
- Transport, Outer Membrane Porin: 28, 0
- Inorganic Ion Transport and Metabolism: 28, 15
- Arginine and proline metabolism: 24, 18
- Purine and Pyrimidine Biosynthesis: 21, 22
- Tyrosine, Tryptophan, and Phenylalanine Metabolism: 19, 20
- Glycolysis / Gluconeogenesis: 18, 21
- Valine, leucine, and isoleucine metabolism: 15, 10
- Methionine Metabolism: 15, 10
- Reactions with no subsystem: 15, 6
- Lipopolysaccharide Biosynthesis / Recycling: 14, 1
- Citric Acid Cycle: 13, 16
- Threonine and Lysine Metabolism: 13, 14
- Transport, Outer Membrane: 11, 0
- Histidine metabolism: 10, 11
- Glycine and Serine Metabolism: 9, 9
- Membrane Metabolism: 9, 0
- PHAs Metabolism: 8, 1
- Cysteine Metabolism: 8, 7
- Folate Metabolism: 8, 5
- Pentose phosphate pathway: 8, 7
- 4 hydroxyphenylacetate catabolism: 7, 5
- Pyruvate metabolism: 7, 7
- Redox Metabolism: 6, 5
- Lysine metabolism: 6, 5
- Oxidative Phosphorylation: 6, 6
- Polyprenyl Metabolism: 5, 2
- Anaplerotic Reactions: 5, 5
- Aromatic Compounds Degradation, Toluene Pathway: 4, 2
- Butanoate metabolism: 4, 3
- Alanine and Aspartate Metabolism: 4, 4
- Pyrimidine metabolism: 4, 2
- Sulfur metabolism: 4, 2
- Nucleotide Metabolism: 3, 3
- Murein Recycling: 3, 1
- TCA cycle: 3, 3
- Methylglyoxal Metabolism: 3, 3
- Fatty acid activation: 3, 2
- Fatty Acid Metabolism: 3, 1
- Glyoxylate Metabolism: 3, 1
- Murein Biosynthesis: 3, 4
- Amino Acid Metabolism: 3, 5
- Fatty Acid Degradation: 2, 2
- Propanoate metabolism: 2, 1
- Carbohydrates and related molecules: 2, 1
- Glycine, serine and threonine metabolism: 2, 0
- Aromatic Compound degradation: 2, 0
- Nitrogen metabolism: 2, 1
- Purine metabolism: 2, 1
- Folate biosynthesis: 2, 1
- Galactose metabolism: 2, 0
- Glutamate metabolism: 2, 4
- Glyoxylate and dicarboxylate metabolism: 2, 2
- Tyrosine metabolism: 2, 2
- Vitamins and Cofactor Biosynthesis: 2, 2
- Amino acids and related molecules: 2, 1
- Sugar Metabolism: 2, 2
- Biomass and maintenance functions: 2, 3
- Gluconeogenesis: 2, 3
- Phenylalanine metabolism: 2, 1
- Respiration: 2, 2
- Ubiquinone and other terpenoid-quinone biosynthesis: 1, 1
- Aromatic Compounds Degradation, B Ketoadipate pathway: 1, 0
- Benzoate degradation: 1, 1
- Aminosugars metabolism: 1, 1
- Nucleotides: 1, 1
- IMP Biosynthesis: 1, 3
- Ubiquinone Biosynthesis: 1, 1
- Starch metabolism: 1, 1
- Alternate Carbon and Nitrogen source, Amines and Polyamines Metabolism: 1, 0
- Other Amino Acid Metabolism: 1, 1
- Membrane bioenergetics: 1, 2
- UTP/CTP de novo Synthesis: 1, 1
- Fatty acid synthesis: 1, 0
- Fructose and mannose metabolism: 1, 0
- Central Metabolism: 1, 0
- Glycerolipid metabolism: 1, 1
- Glycogen Metabolism: 1, 1
- Calvin cycle/Pentose phosphate pathway: 1, 0
- Glycine, serine, alanine, and threonine metabolism: 1, 1
- Citrate cycle (TCA cycle): 1, 0
- Respiratory chain: 1, 1
- Inositol phosphate metabolism: 1, 1
- 1 2 Propanediol Catabolism: 1, 0
- Wood Ljungadhl Pathway: 1, 0
- Nicotinate and nicotinamide metabolism: 1, 1
- Other: 1, 0
- CoA Biosynthesis: 1, 1
- Cofactor Metabolism: 1, 1
- Oxidoreduction of electron transfer metabolites: 1, 1
- Lipopolysaccharide biosynthesis: 1, 1
- Cofactor and Prosthetic Group Metabolism: 1, 2
- Tryptophan metabolism: 1, 2
- Aminosugar metabolism: 1, 1

Biomass reaction Biomass reaction: 0.000215957 10-Formyltetrahydrofolate + 0.497466 L-Alanine + 0.000215957 S-Adenosyl-L-methionine + 0.286451 L-Arginine + 0.233442 L-Asparagine + 0.233442 L-Aspartate + 52.4155 ATP + 0.00504062 Calcium + 0.00504062 Chloride + 0.000557809 Coenzyme A + 9.68419e-05 Co2+ + 0.129292 CTP + 0.000686609 Cu2+ + 0.0886878 L-Cysteine + 0.0253397 DATP + 0.0261638 DCTP + 0.0261638 DGTP + 0.0253397 DTTP + 0.000215957 Flavin adenine dinucleotide oxidized + 0.00650293 Fe2+ + 0.00756142 Fe3+ + 0.254849 L-Glutamine + 0.254849 L-Glutamate + 0.59329 Glycine + 0.208303 GTP + 47.0666 H2O + 0.0917461 L-Histidine + 0.281354 L-Isoleucine + 0.189029 Potassium + 0.436303 L-Leucine + 0.332324 L-Lysine + 0.148832 L-Methionine + 0.00840103 Magnesium + 0.000215957 5,10-Methylenetetrahydrofolate + 0.000669178 Mn2+ + 9.68419e-05 Menaquinol 8 + 0.00177318 Nicotinamide adenine dinucleotide + 0.000432883 Nicotinamide adenine dinucleotide phosphate + 0.179414 L-Phenylalanine + 0.214074 L-Proline + 0.000215957 Pyridoxal 5'-phosphate + 0.000215957 Riboflavin + 0.208977 L-Serine + 0.004201 Sulfate + 0.000215957 5,6,7,8-Tetrahydrofolate + 0.000215957 Thiamine diphosphate + 0.245675 L-Threonine + 0.0550478 L-Tryptophan + 0.133541 L-Tyrosine + 0.0968419 Undecaprenyl-diphospho-N-acetylmuramoyl-(N-acetylglucosamine)-L-ala-D-glu-meso-2,6-diaminopimeloyl-D-ala-D-ala + 0.139553 UTP + 0.409798 L-Valine + 0.000330231 Zinc => 52.2462 ADP + 52.2462 H+ + 52.242 Phosphate + 0.749462 Diphosphate